Complex: Predicted complex SERPINB9-ST3GAL3
Organism: Homo sapiens
Complex Portal accession: CPX-18511

Components:
SERPINB9 (Serpin B9, UniProt P50453)
ST3GAL3 (CMP-N-acetylneuraminate-beta-1,4-galactoside alpha-2,3-sialyltransferase, UniProt Q11203)

hu.MAP: huMAP3_05689.1
Evidence: machine learning method evidence used in automatic assertion (ECO:0008004)